MapMan bin: Cytoskeleton organisation > microtubular network > alpha-beta-Tubulin heterodimer > component beta-Tubulin
Species: Panicum hallii
Database: MapMan bin assignment (PLAZA 5.0)
Identifier: 20.1.1.2
Parent bin: Cytoskeleton organisation > microtubular network > alpha-beta-Tubulin heterodimer

Genes assigned to this bin (8):
- Pahal.5G407800
- Pahal.1G048600
- Pahal.9G640400
- Pahal.5G120000
- Pahal.3G279400
- Pahal.4G049100
- Pahal.9G064700
- Pahal.9G144200
